# Thyroid cancer - Capra hircus (goat)
KEGG pathway chx05216
Organism: Capra hircus (goat) (Eukaryotes > Animals > Mammals > Artiodactyla)
Projected from a reference pathway through KEGG orthologs, so not all of it need apply to this organism.
Class: Human Diseases > Cancer: specific types

Thyroid cancer is the most common endocrine malignancy and accounts for the majority of endocrine cancer- related deaths each year. More than 95% of thyroid carcinomas are derived from follicular cells. Their behavior varies from the indolent growing, well-differentiated papillary and follicular carcinomas (PTC and FTC, respectively) to the extremely aggressive undifferentiated carcinoma (UC). Somatic rearrangements of RET and TRK are almost exclusively found in PTC and may be found in early stages. The most distinctive molecular features of FTC are the prominence of aneuploidy and the high prevalence of RAS mutations and PAX8-PPAR{gamma} rearrangements. p53 seems to play a crucial role in the dedifferentiation process of thyroid carcinoma.

[Interactions and regulation (reference wiring, genes placed by orthology)]
RET/CCDC6/NCOA4 acts indirectly on HRAS/KRAS/NRAS.
HRAS/KRAS/NRAS activates BRAF.
BRAF activates MAP2K1/MAP2K2 by phosphorylation.
MAP2K1/MAP2K2 activates MAPK1/MAPK3 by phosphorylation.
NTRK1 group (NTRK1, TPM3, TPR, TFG) acts indirectly on HRAS/KRAS/NRAS.
PPARG/PAX8 binds RXRB/RXRG/108634606 [RXRA].
TP53 has lost its interaction with CDKN1A, GADD45G/GADD45A/GADD45B, BAX, BAK1, DDB2 and POLK.
CTNNB1 dissociates from CDH1.
CTNNB1 activates TCF7 group (TCF7, TCF7L1, TCF7L2, LEF1).
TCF7 group induces expression of MYC and CCND1.

[Genes]
RET (102172412): proto-oncogene tyrosine-protein kinase receptor Ret [K05126; EC 2.7.10.1]
CCDC6 (102172968): coiled-coil domain-containing protein 6 [K09288]
NCOA4 (102183764): nuclear receptor coactivator 4 isoform X1 [K09289]
NTRK1 (102172584): high affinity nerve growth factor receptor isoform X1 [K03176; EC 2.7.10.1]
TPM3 (102179435): tropomyosin alpha-3 chain isoform X2 [K09290]
TPR (102176447): nucleoprotein TPR [K09291]
TFG (102181812): protein TFG isoform X1 [K09292]
HRAS (102186668): GTPase HRas isoform X1 [K02833]
NRAS (102187180): GTPase NRas [K07828]
KRAS (102172519): GTPase KRas isoform X1 [K07827]
BRAF (102174360): serine/threonine-protein kinase B-raf isoform X1 [K04365; EC 2.7.11.1]
MAP2K1 (102190520): dual specificity mitogen-activated protein kinase kinase 1 isoform X4 [K04368; EC 2.7.12.2]
MAP2K2 (102175285): dual specificity mitogen-activated protein kinase kinase 2 [K04369; EC 2.7.12.2]
MAPK1 (102186040): mitogen-activated protein kinase 1 [K04371; EC 2.7.11.24]
MAPK3 (102188824): mitogen-activated protein kinase 3 [K04371; EC 2.7.11.24]
PAX8 (102182513): paired box protein Pax-8 isoform X1 [K09293]
PPARG (100861309): peroxisome proliferator-activated receptor gamma [K08530]
108634606: retinoic acid receptor RXR-alpha [K08524]
RXRB (102189445): retinoic acid receptor RXR-beta isoform X1 [K08525]
RXRG (102170009): retinoic acid receptor RXR-gamma isoform X1 [K08526]
TP53 (102169621): cellular tumor antigen p53 [K04451]
CDKN1A (102179898): cyclin-dependent kinase inhibitor 1 [K06625]
GADD45G (102188317): growth arrest and DNA damage-inducible protein GADD45 gamma [K04402]
GADD45A (102179904): growth arrest and DNA damage-inducible protein GADD45 alpha [K04402]
GADD45B (102183684): growth arrest and DNA damage-inducible protein GADD45 beta [K04402]
BAX (100846984): apoptosis regulator BAX isoform X3 [K02159]
BAK1 (102170562): bcl-2 homologous antagonist/killer [K14021]
DDB2 (102171356): DNA damage-binding protein 2 isoform X1 [K10140]
POLK (102170426): DNA polymerase kappa isoform X1 [K03511; EC 2.7.7.7]
CDH1 (102170451): cadherin-1 [K05689]
CTNNB1 (102191742): catenin beta-1 [K02105]
TCF7 (102173736): transcription factor 7 isoform X1 [K02620]
TCF7L1 (102187776): transcription factor 7-like 1 [K04490]
TCF7L2 (102180102): transcription factor 7-like 2 isoform X1 [K04491]
LEF1 (100860901): lymphoid enhancer-binding factor 1 [K04492]
MYC (102171262): myc proto-oncogene protein [K04377]
CCND1 (102169650): G1/S-specific cyclin-D1 [K04503]

[Related pathways]
PPAR signaling pathway; MAPK signaling pathway; p53 signaling pathway; Wnt signaling pathway; Adherens junction

[References]
Kondo T et al. Pathogenetic mechanisms in thyroid follicular-cell neoplasia. Nat Rev Cancer 6:292-306 (2006) doi:10.1038/nrc1836
Chiloeches A and Marais R. Is BRAF the Achilles' Heel of thyroid cancer? Clin Cancer Res 12:1661-4 (2006) doi:10.1158/1078-0432.CCR-06-0051
Reddi HV et al. The paired box-8/peroxisome proliferator-activated receptor-gamma oncogene in thyroid tumorigenesis. Endocrinology 148:932-5 (2007) doi:10.1210/en.2006-0926
Santoro M et al. RET/PTC activation in papillary thyroid carcinoma: European Journal of Endocrinology Prize Lecture. Eur J Endocrinol 155:645-653 (2006) doi:10.1530/eje.1.02289
Pierotti MA and Greco A. Oncogenic rearrangements of the NTRK1/NGF receptor. Cancer Lett 232:90-8 (2006) doi:10.1016/j.canlet.2005.07.043
Sobrinho-Simoes M et al. Molecular pathology of well-differentiated thyroid carcinomas. Virchows Arch 447:787-93 (2005) doi:10.1007/s00428-005-0065-5
Gimm O. Thyroid cancer. Cancer Lett 163:143-56 (2001) doi:10.1016/S0304-3835(00)00697-2
Williams D. Cancer after nuclear fallout: lessons from the Chernobyl accident. Nat Rev Cancer 2:543-9 (2002) doi:10.1038/nrc845
